Organism: Solanum tuberosum
Source: MapMan bin assignment (PLAZA 5.0)

Genes assigned to this bin (1):
- PGSC0003DMG400015514

MapMan bin: Amino acid metabolism > degradation > lysine > D-2-hydroxyglutarate dehydrogenase
Identifier: 4.2.4.4
Parent bin: Amino acid metabolism > degradation > lysine
